L-methionine biosynthesis via salvage pathway in Thiohalophilus thiocyanatoxydans

Class: Amino-acid biosynthesis. Proteins placed by automatic annotation (unreviewed entries).

Sub-pathway: L-methionine from S-methyl-5-thio-alpha-D-ribose 1-phosphate
Step 1 of 6: S-methyl-5-thioribose-1-phosphate isomerase (EC 5.3.1.23). Genes: mtnA (EDC23_1021, A0A4R8IP17)
  5-(methylsulfanyl)-alpha-D-ribose 1-phosphate = 5-(methylsulfanyl)-D-ribulose 1-phosphate [RHEA:19989]
  5-deoxy-alpha-D-ribose 1-phosphate = 5-deoxy-D-ribulose 1-phosphate [RHEA:61296]
